A KEGG organism pathway
Organism: Propionimicrobium sp. PCR01-08-3 (Prokaryotes > Bacteria > Actinomycetota > Propionimicrobium)
Genes are placed on KEGG's reference pathway by orthology. The organism may not use every step.

[Reaction sequence 1]
Step 1: 5-(2-Hydroxyethyl)-4-methylthiazole => 4-Methyl-5-(2-phosphooxyethyl)thiazole. ATP + 5-(2-Hydroxyethyl)-4-methylthiazole <=> ADP + 4-Methyl-5-(2-phosphooxyethyl)thiazole (R04448, EC 2.7.1.50). Catalysed by hydroxyethylthiazole kinase: thiM (QQ658_02945), thiM (QQ658_11420).
Step 2: New starting compound: 4-Amino-5-hydroxymethyl-2-methylpyrimidine => 4-Amino-2-methyl-5-(phosphooxymethyl)pyrimidine. ATP + 4-Amino-5-hydroxymethyl-2-methylpyrimidine <=> ADP + 4-Amino-2-methyl-5-(phosphooxymethyl)pyrimidine (R03471, EC 2.7.1.49). Catalysed by hydroxymethylpyrimidine/phosphomethylpyrimidine kinase: thiD (QQ658_02950).
Step 3: 4-Amino-2-methyl-5-(phosphooxymethyl)pyrimidine => 4-Amino-5-hydroxymethyl-2-methylpyrimidine diphosphate. ATP + 4-Amino-2-methyl-5-(phosphooxymethyl)pyrimidine <=> ADP + 4-Amino-5-hydroxymethyl-2-methylpyrimidine diphosphate (R04509, EC 2.7.4.7). Catalysed by hydroxymethylpyrimidine/phosphomethylpyrimidine kinase: thiD.
Step 4: 4-Amino-5-hydroxymethyl-2-methylpyrimidine diphosphate + 4-Methyl-5-(2-phosphooxyethyl)thiazole => Thiamin monophosphate. 4-Amino-5-hydroxymethyl-2-methylpyrimidine diphosphate + 4-Methyl-5-(2-phosphooxyethyl)thiazole <=> Diphosphate + Thiamin monophosphate (R03223, EC 2.5.1.3). Catalysed by thiamine-phosphate pyrophosphorylase: QQ658_11425.

[Reaction sequence 2 (genes listed for only part of it)]
Step 1: Glycine + NAD+ => ADP-5-ethyl-4-methylthiazole-2-carboxylate. Reaction R12026. No gene is listed for this step.
Step 2: ADP-5-ethyl-4-methylthiazole-2-carboxylate => 2-(2-Carboxy-4-methylthiazol-5-yl)ethyl phosphate. Reaction R10711. No gene is listed for this step.
Step 3: New starting compound: Aminoimidazole ribotide => 4-Amino-2-methyl-5-(phosphooxymethyl)pyrimidine. Reaction R03472. No gene is listed for this step.
Step 4: 4-Amino-2-methyl-5-(phosphooxymethyl)pyrimidine => 4-Amino-5-hydroxymethyl-2-methylpyrimidine diphosphate. Reaction R04509 (thiD), as in step 3 of reaction sequence 1.
Step 5: 4-Amino-5-hydroxymethyl-2-methylpyrimidine diphosphate + 2-(2-Carboxy-4-methylthiazol-5-yl)ethyl phosphate => Thiamin monophosphate. 4-Amino-5-hydroxymethyl-2-methylpyrimidine diphosphate + 2-(2-Carboxy-4-methylthiazol-5-yl)ethyl phosphate <=> Thiamin monophosphate + Diphosphate + CO2 (R10712, EC 2.5.1.3). Catalysed by thiamine-phosphate pyrophosphorylase: QQ658_11425.
Step 6: Thiamin monophosphate => Thiamin diphosphate. ATP + Thiamin monophosphate <=> ADP + Thiamin diphosphate (R00617, EC 2.7.4.16). Catalysed by thiamine-monophosphate kinase: QQ658_04585.

[Further reactions]
* Thiamin monophosphate => Thiamine. Thiamin monophosphate + H2O <=> Thiamine + Orthophosphate (R02135, EC 3.1.3.100). Catalysed by ribosome biogenesis GTPase / thiamine phosphate phosphatase: rsgA (QQ658_05475).
* Thiamin diphosphate => Thiamin monophosphate. Thiamin diphosphate + H2O <=> Thiamin monophosphate + Orthophosphate (R00615, EC 3.6.1.-). Catalysed by ribosome biogenesis GTPase / thiamine phosphate phosphatase: rsgA.
* Thiamin diphosphate => Thiamin triphosphate. Thiamin diphosphate + ADP <=> Thiamin triphosphate + AMP (R11319, EC 2.7.4.3). Catalysed by adenylate kinase: QQ658_02240.
* D-Glyceraldehyde 3-phosphate + Pyruvate => 1-Deoxy-D-xylulose 5-phosphate. Pyruvate + D-Glyceraldehyde 3-phosphate <=> 1-Deoxy-D-xylulose 5-phosphate + CO2 (R05636, EC 2.2.1.7). Catalysed by 1-deoxy-D-xylulose-5-phosphate synthase: dxs (QQ658_07530).
* [Enzyme]-cysteine + L-Cysteine => [Enzyme]-S-sulfanylcysteine. [Enzyme]-cysteine + L-Cysteine <=> [Enzyme]-S-sulfanylcysteine + L-Alanine (R07460, EC 2.8.1.7). Catalysed by cysteine desulfurase: QQ658_05695.

[Compounds on the reference map, across all species]
NAD+; Pyridoxal phosphate; Pyruvate; Glycine; Thiamin diphosphate; L-Tyrosine; L-Cysteine; D-Glyceraldehyde 3-phosphate; Thiamine; Thiamin monophosphate; 4-Amino-5-hydroxymethyl-2-methylpyrimidine; Thiamine acetic acid; Thiamin triphosphate; Aminoimidazole ribotide; 5-(2-Hydroxyethyl)-4-methylthiazole; 4-Methyl-5-(2-phosphooxyethyl)thiazole; 4-Amino-2-methyl-5-(phosphooxymethyl)pyrimidine; 4-Amino-5-hydroxymethyl-2-methylpyrimidine diphosphate; Thiamine aldehyde; 1-Deoxy-D-xylulose 5-phosphate; Iminoglycine; Sulfur-carrier protein; [Enzyme]-cysteine; [Enzyme]-S-sulfanylcysteine; Adenylyl-[sulfur-carrier protein]; Thiocarboxy-[sulfur-carrier protein]; N-Formyl-4-amino-5-aminomethyl-2-methylpyrimidine; 2-[(2R,5Z)-2-Carboxy-4-methylthiazol-5(2H)-ylidene]ethyl phosphate; 2-(2-Carboxy-4-methylthiazol-5-yl)ethyl phosphate; 4-Amino-5-aminomethyl-2-methylpyrimidine; ADP-5-ethyl-4-methylthiazole-2-carboxylate

Name of this pathway: Thiamine metabolism - Propionimicrobium sp. PCR01-08-3
KEGG pathway prop00730
Class: Metabolism > Metabolism of cofactors and vitamins

[Modules complete in this genome]
* Thiamine salvage pathway, HMP/HET => TMP (M00899)

[Related pathways]
* Glycolysis / Gluconeogenesis; Purine metabolism; Glycine, serine and threonine metabolism; Cysteine and methionine metabolism; Phenylalanine, tyrosine and tryptophan biosynthesis; Vitamin B6 metabolism
